# Glutathione metabolism - Robiginitalea biformata
KEGG pathway rbi00480
Organism: Robiginitalea biformata (Prokaryotes > Bacteria > Bacteroidota > Robiginitalea)
Genes are placed on KEGG's reference pathway by orthology. The organism may not use every step.
Class: Metabolism > Metabolism of other amino acids

Reactions:
  gamma-L-Glutamyl-L-cysteine => Glutathione. ATP + gamma-L-Glutamyl-L-cysteine + Glycine <=> ADP + Orthophosphate + Glutathione (R00497, EC 6.3.2.3). Catalysed by glutathione synthase: RB2501_14639.
  5-Oxoproline => L-Glutamate. ATP + 5-Oxoproline + 2 H2O <=> ADP + Orthophosphate + L-Glutamate (R00251, EC 3.5.2.9). Catalysed by 5-oxoprolinase (ATP-hydrolysing) subunit A: RB2501_14399; 5-oxoprolinase (ATP-hydrolysing) subunit C: RB2501_14409.
  NADPH + Glutathione disulfide => NADP+ + Glutathione. 2 Glutathione + NADP+ <=> Glutathione disulfide + NADPH + H+ (R00115, EC 1.8.1.7). Catalysed by glutathione reductase (NADPH): RB2501_04890.
  Glutathione => Cys-Gly + L-Glutamate. Glutathione + H2O <=> Cys-Gly + L-Glutamate (R00494, EC 3.4.19.13). Catalysed by gamma-glutamyltranspeptidase / glutathione hydrolase: RB2501_03385, RB2501_14579.
  Cys-Gly => Glycine + L-Cysteine. Cys-Gly + H2O <=> L-Cysteine + Glycine (R00899, EC 3.4.11.2, 3.4.13.-). Catalysed by aminopeptidase N: RB2501_14469; dipeptidase D: RB2501_01725.
  Glutathione + L-Amino acid => (5-L-Glutamyl)-L-amino acid + Cys-Gly. Glutathione + L-Amino acid <=> Cys-Gly + (5-L-Glutamyl)-L-amino acid (R01262, EC 2.3.2.2). Catalysed by gamma-glutamyltranspeptidase / glutathione hydrolase: RB2501_03385, RB2501_14579.
  R-S-Glutathione => R-S-Cysteinylglycine + L-Glutamate. R-S-Glutathione + H2O <=> R-S-Cysteinylglycine + L-Glutamate (R03916, EC 2.3.2.2). Catalysed by gamma-glutamyltranspeptidase / glutathione hydrolase: RB2501_03385, RB2501_14579.
  R-S-Cysteinylglycine => S-Substituted L-cysteine + Glycine. R-S-Cysteinylglycine + H2O <=> S-Substituted L-cysteine + Glycine (R04951, EC 3.4.11.2, 3.4.13.-). Catalysed by aminopeptidase N: RB2501_14469; dipeptidase D: RB2501_01725.
  NADP+ => NADPH. Isocitrate + NADP+ <=> 2-Oxoglutarate + CO2 + NADPH + H+ (R00267, EC 1.1.1.42). Catalysed by isocitrate dehydrogenase: RB2501_12442.
  NADP+ => NADPH. 6-Phospho-D-gluconate + NADP+ <=> D-Ribulose 5-phosphate + CO2 + NADPH + H+ (R01528, EC 1.1.1.44). Catalysed by 6-phosphogluconate dehydrogenase: RB2501_00246.
  NADP+ => NADPH. beta-D-Glucose 6-phosphate + NADP+ <=> D-Glucono-1,5-lactone 6-phosphate + NADPH + H+ (R02736, EC 1.1.1.363, 1.1.1.49). Catalysed by glucose-6-phosphate 1-dehydrogenase: RB2501_00241.
